Organism: Glycine max
Source: SoyCyc table of 20230103 (computationally predicted pathway/genome database)

Reaction steps:
1. 2 ATP + L-glutamine + hydrogen carbonate + H2O => L-glutamate + carbamoyl phosphate + 2 ADP + phosphate + 2 H+ (EC 6.3.5.5)
   enzyme: carbamoyl phosphate synthetase, encoded by Glyma.04G216000, Glyma.20G148781, Glyma.20G148741, Glyma.20G148861, Glyma.20G148821, Glyma.15G045100, Glyma.13G328600, Glyma.05G188500, Glyma.06G150000
2. acetyl-CoA + L-glutamate => N-acetyl-L-glutamate + coenzyme A + H+ (EC 2.3.1.1)
   enzyme: N-acetylglutamate synthase, encoded by Glyma.17G160300, Glyma.10G044300, Glyma.01G194700, Glyma.11G047200, Glyma.13G131900, Glyma.18G131800
3. N-acetyl-L-glutamate + ATP => N-acetylglutamyl-phosphate + ADP (EC 2.7.2.8)
   enzyme: acetylglutamate kinase, encoded by Glyma.04G073800, Glyma.06G074900
4. H+ + N-acetylglutamyl-phosphate + NADPH => N-acetyl-L-glutamate 5-semialdehyde + NADP+ + phosphate (EC 1.2.1.38)
   enzyme: N-acetylglutamylphosphate reductase, encoded by Glyma.20G009400, Glyma.08G079000, Glyma.07G179700
5. L-glutamate + N-acetyl-L-glutamate 5-semialdehyde <=> N-acetyl-L-ornithine + 2-oxoglutarate (EC 2.6.1.11)
   enzyme: N-acetylornithine aminotransferase, encoded by Glyma.10G255400, Glyma.07G118300
6. N-acetyl-L-ornithine + H2O => L-ornithine + acetate (EC 3.5.1.16)
   enzyme: acetylornithine deacetylase, encoded by Glyma.01G198600, Glyma.11G043300
7. L-ornithine + carbamoyl phosphate <=> H+ + L-citrulline + phosphate (EC 2.1.3.3)
   enzyme: ornithine carbamoyltransferase, encoded by Glyma.04G030500, Glyma.06G030600
   follows step 1
8. L-aspartate + L-citrulline + ATP => H+ + L-arginino-succinate + diphosphate + AMP (EC 6.3.4.5)
   enzyme: argininosuccinate synthase, encoded by Glyma.17G128600, Glyma.08G043450, Glyma.08G043400, Glyma.05G046700, Glyma.05G236000, Glyma.05G046900, Glyma.06G171600
9. L-arginino-succinate => L-arginine + fumarate (EC 4.3.2.1)
   enzyme: argininosuccinate lyase, encoded by Glyma.04G094600, Glyma.06G096700

Genes (35): Glyma.04G216000, Glyma.20G148781, Glyma.20G148741, Glyma.20G148861, Glyma.20G148821, Glyma.15G045100, Glyma.13G328600, Glyma.05G188500, Glyma.06G150000, Glyma.17G160300, Glyma.10G044300, Glyma.01G194700, Glyma.11G047200, Glyma.13G131900, Glyma.18G131800, Glyma.04G073800, Glyma.06G074900, Glyma.20G009400, Glyma.08G079000, Glyma.07G179700, Glyma.10G255400, Glyma.07G118300, Glyma.01G198600, Glyma.11G043300, Glyma.04G030500, Glyma.06G030600, Glyma.17G128600, Glyma.08G043450, Glyma.08G043400, Glyma.05G046700, Glyma.05G236000, Glyma.05G046900, Glyma.06G171600, Glyma.04G094600, Glyma.06G096700

This is the pathway L-arginine biosynthesis I (via L-ornithine)

Identifier: ARGSYN-PWY
Pathway class: L-arginine Biosynthesis
Sub-pathways: L-ornithine biosynthesis I
Linked pathways: L-glutamate -> L-glutamate Biosynthesis; L-aspartate -> L-aspartate biosynthesis
Evidence in the reference record: computational

Summary (from the reference record of this pathway):
In bacteria, fungi and plants, arginine is synthesized from ornithine. Ornithine can be formed either from the liner pathway (depicted here), or from the cyclic pathway (arginine biosynthesis II (acetyl cycle)). In the linear pathway, acetylornithine deacetylase (NAOD) is required for releasing ornithine from acetylornithine. NAOD activity has not been reported in plants. In the cyclic pathway, acetylornithine:N-acetylglutamate actyltransferase is required for releasing ornithine from acetylornithine. Arabidopsis homologs have been identified for catalyzing each of the steps in arginine biosynthesis. Yet, none has been demonstrated with enzyme activity experimentally.
